Organism: Hafnia paralvei. Proteins placed by automatic annotation (unreviewed entries).

Sub-pathway: KDO(2)-lipid A from CMP-3-deoxy-D-manno-octulosonate and lipid IV(A)
Step 3 of 4: Kdo2-lipid IVA acyltransferase (EC 2.3.1.241). Genes: lpxL (CJD50_13880, A0A2A2MB92)
  an alpha-Kdo-(2->4)-alpha-Kdo-(2->6)-lipid IVA + a fatty acyl-[ACP] = an alpha-Kdo-(2->4)-alpha-Kdo-(2->6)-(acyl)-lipid IVA + holo-[ACP] [RHEA:69396]
Step 4 of 4: acyl-Kdo2-lipid IVA acyltransferase (EC 2.3.1.243). Genes: msbB (CJD50_04805, A0A2A2MIH8)
  an alpha-Kdo-(2->4)-alpha-Kdo-(2->6)-(acyl)-lipid IVA + a fatty acyl-[ACP] = an alpha-Kdo-(2->4)-alpha-Kdo-(2->6)-lipid A + holo-[ACP] [RHEA:69400]

Not placed at a step:
Other members. Genes: acpP (CJD50_07140, A0A2A2MFM5)

Pathway: KDO(2)-lipid A biosynthesis (glycolipid biosynthesis) in Hafnia paralvei.
